L-serine dehydratase/L-threonine deaminase (Sds, UniProt Q5M8C4)

Organism: Rattus norvegicus
EC: 4.3.1.17; 4.3.1.19
Copies in the complex: 2

Reactions catalysed
L-Serine => Pyruvic acid + Ammonia
L-Serine <=> Pyruvic acid + Ammonia
L-Threonine => 2-Ketobutyric acid + Ammonia